Path2Models BMID000000140751: Limonene and pinene degradation
Organism: Geobacillus sp. (strain Y4.1MC1)
3 reactions and 5 genes.
The model assigns no subsystems; reactions are grouped by the KEGG pathway of their KEGG reaction, so a group may be only a fragment of its pathway. Arrows are two-way because the pipeline did not curate directions.

1. Aldehyde:NAD+ oxidoreductase (MNXR4546_i), EC 1.2.1.3
   H2O + perillyl aldehyde + NAD(+) <=> 2 H(+) + NADH(2-) + perillate  (intracellular)
   Genes: GY4MC1_0254 or GY4MC1_0573 or GY4MC1_2949 or GY4MC1_3403
   KEGG R06366

2. trans-2-Methyl-5-isopropylhexa-2,5-dienoyl-CoA hydro-lyase (MNXR4971_i), EC 4.2.1.17
   3-Hydroxy-2,6-dimethyl-5-methylene-heptanoyl-CoA <=> trans-2-Methyl-5-isopropylhexa-2,5-dienoyl-CoA + H2O  (intracellular)
   Genes: GY4MC1_1489
   KEGG R06412

3. cis-2-Methyl-5-isopropylhexa-2,5-dienoyl-CoA hydro-lyase (MNXR1023_i), EC 4.2.1.17
   3-Hydroxy-2,6-dimethyl-5-methylene-heptanoyl-CoA <=> cis-2-Methyl-5-isopropylhexa-2,5-dienoyl-CoA + H2O  (intracellular)
   Genes: GY4MC1_1489
   KEGG R06411